Pyridoxine 5'-phosphate biosynthesis in Sphingobacterium lactis

Class: Cofactor biosynthesis. Proteins placed by automatic annotation (unreviewed entries).

Sub-pathway: pyridoxine 5'-phosphate from D-erythrose 4-phosphate
Step 3 of 5: phosphoserine transaminase (EC 2.6.1.52). Genes: serC (SAMN05421877_106256, A0A1H5Z604)
  4-(phosphooxy)-L-threonine + 2-oxoglutarate = (R)-3-hydroxy-2-oxo-4-phosphooxybutanoate + L-glutamate [RHEA:16573]
  O-phospho-L-serine + 2-oxoglutarate = 3-phosphooxypyruvate + L-glutamate [RHEA:14329]
Step 5 of 5: pyridoxine 5'-phosphate synthase (EC 2.6.99.2). Genes: pdxJ (SAMN05421877_101322, A0A1H5SMQ7)
  3-amino-2-oxopropyl phosphate + 1-deoxy-D-xylulose 5-phosphate = pyridoxine 5'-phosphate + phosphate + 2 H2O + H(+) [RHEA:15265]
